Pathway: Longevity regulating pathway - multiple species - Leptopilina heterotoma
KEGG pathway lht04213
Organism: Leptopilina heterotoma (Eukaryotes > Animals > Insects > Hymenoptera)
Genes are placed on KEGG's reference pathway by orthology. The organism may not use every step.
Only part of this genome's gene assignments is listed here.
Class: Organismal Systems > Aging

Aging is a complex process of accumulation of molecular, cellular, and organ damage, leading to loss of function and increased vulnerability to disease and death. Despite the complexity of aging, recent work has shown that dietary restriction (DR) and genetic down-regulation of nutrient-sensing pathways, namely IIS (insulin/insulin-like growth factor signalling) and TOR (target-of- rapamycin) can substantially increase healthy life span of laboratory model organisms. These nutrient signaling pathways are conserved in various organisms. In worms, flies, and mammals, DR reduces signalling through IIS/TOR pathways, deactivating the PI3K/Akt/TOR intracellular signalling cascade and consequently activating the antiaging FOXO family transcription factor(s). In yeast, the effects of DR on life- span extension are associated with reduced activities of the TOR/Sch9 and Ras/PKA pathways and require the serine-threonine kinase Rim15 and transcription factors Gis1 and Msn2/4. These transcription factors (FOXO, DAF-16, Gis1, and Msn2/4) transactivate genes involved in resistance to oxidative stress, energy metabolism, DNA damage repair, glucose metabolism, autophagy and protection of proteins by chaperones.

[Interactions and regulation (reference wiring, genes placed by orthology)]
- Ras85D activates Pi3K92E/Pi3K21B.
- Pi3K92E/Pi3K21B activates Phosphatidylinositol-3,4,5-trisphosphate.
- Phosphatidylinositol-3,4,5-trisphosphate activates Akt.
- Akt activates Adcy2/Ac3.
- Akt inhibits foxo by phosphorylation.
- Akt activates Tor/raptor by phosphorylation.
- Akt indirectly activates AMPKalpha/alc/SNF4Agamma.
- Adcy2/Ac3 activates 3',5'-Cyclic AMP.
- 3',5'-Cyclic AMP activates Pka-C1/122511219 [PKA].
- Pka-C1/122511219 [PKA] inhibits foxo by phosphorylation.
- foxo induces expression of Sod2, Cat/122512119 [katE] and Atg5.
- AMPKalpha/alc/SNF4Agamma inhibits Tor/raptor.
- Tor/raptor activates 122512578 [RPS6KB]/122512646 [RPS6KB] by phosphorylation.
- foxo induces expression of Sod2 group (Sod2, Sod1, 122500015 [SOD1], 122504797 [SOD1]) and Hsc70-4 group (Hsc70-4, 122498277 [HSPA1_6_8], 122505613 [HSPA1_6_8], 122511239 [CRYAB], 122511240 [CRYAB], 122511242 [CRYAB], 122511245 [CRYAB], 122512142 [CRYAB]).
- Sirt1 activates foxo.
- HDAC1/122502258 [HDAC1_2] indirectly inhibits Sirt1.
- Pi3K92E activates Phosphatidylinositol-3,4,5-trisphosphate.
- 122512578 [RPS6KB]/122512646 [RPS6KB] inhibits 122507869 [FOXA2].
- 122507869 [FOXA2] induces expression of Sod2 and Cat/122512119 [katE].

[Genes]
- Pi3K92E (122508294): phosphatidylinositol 4,5-bisphosphate 3-kinase catalytic subunit delta isoform [K00922; EC 2.7.1.153]
- Pi3K21B (122509398): phosphoinositide-3-kinase regulatory subunit alpha/beta/delta [K02649]
- 122498277: heat shock 70 kDa protein cognate 4-like [K03283]
- 122505613: heat shock protein 70 B2-like [K03283]
- Hsc70-4 (122511324): heat shock 70 kDa protein cognate 4 [K03283]
- 122507457: ATP-dependent Clp protease ATP-binding subunit ClpB [K03695]
- Cat (122505456): catalase-like [K03781; EC 1.11.1.6]
- 122512119: catalase-like [K03781; EC 1.11.1.6]
- Pka-C1 (122504325): cAMP-dependent protein kinase catalytic subunit 1 [K04345; EC 2.7.11.11]
- 122511219: cAMP-dependent protein kinase catalytic subunit 1-like [K04345; EC 2.7.11.11]
- Akt (122501160): RAC-beta serine/threonine-protein kinase B [K04456; EC 2.7.11.1]
- 122499739: insulin [K04526]
- Sod2 (122511469): superoxide dismutase [Mn], mitochondrial [K04564; EC 1.15.1.1]
- 122500015: superoxide dismutase [Cu-Zn], chloroplastic-like isoform X1 [K04565; EC 1.15.1.1]
- 122504797: superoxide dismutase [Cu-Zn] 5-like [K04565; EC 1.15.1.1]
- Sod1 (122509301): superoxide dismutase [Cu-Zn] [K04565; EC 1.15.1.1]
- 122512578: ribosomal protein S6 kinase beta-1-like [K04688; EC 2.7.11.1]
- 122512646: ribosomal protein S6 kinase beta-1-like [K04688; EC 2.7.11.1]
- 122502258: histone deacetylase HDAC1-like [K06067; EC 3.5.1.98]
- HDAC1 (122505000): histone deacetylase HDAC1 [K06067; EC 3.5.1.98]
- AMPKalpha (122507390): 5'-AMP-activated protein kinase catalytic subunit alpha-2-like isoform X1 [K07198; EC 2.7.11.31]
- alc (122511493): 5'-AMP-activated protein kinase, regulatory beta subunit [K07199]
- SNF4Agamma (122512205): dentin sialophosphoprotein [K07200]
- Tor (122497588): serine/threonine-protein kinase mTOR isoform X1 [K07203; EC 2.7.11.1]
- raptor (122509296): regulatory associated protein of mTOR [K07204]
- Ras85D (122497823): GTPase KRas [K07827]
- 122507869: forkhead box protein A2, hepatocyte nuclear factor 3-beta [K08035]
- Adcy2 (122511655): adenylate cyclase type 2 [K08042; EC 4.6.1.1]
- Ac3 (122501075): adenylate cyclase type 3-like [K08043; EC 4.6.1.1]
- Atg5 (122500375): autophagy-related protein 5 [K08339]
- foxo (122500175): forkhead box protein O3 [K09408]
- 122511239: protein lethal(2)essential for life-like [K09542]
- 122511240: protein lethal(2)essential for life-like [K09542]
- 122511242: protein lethal(2)essential for life-like [K09542]
- 122511245: protein lethal(2)essential for life-like [K09542]
- 122512142: protein lethal(2)essential for life-like [K09542]
- Sirt1 (122510546): NAD-dependent protein deacetylase sirtuin-1 [K11411; EC 2.3.1.286]
